Organism: Quercus suber
Source: CorkoakCyc enzyme list, placed on PMN pathways by enzyme name (computationally predicted pathway/genome database)

Reactions in order:
1. trans-caffeate + coenzyme A + ATP => (E)-caffeoyl-CoA + AMP + diphosphate (EC 6.2.1.12)
   no enzyme is linked to this step in the database
2. (E)-caffeoyl-CoA + L-quinate <=> chlorogenate + coenzyme A (EC 2.3.1)
   enzyme: hydroxycinnamoyl CoA quinate transferase, encoded by LOC112025603
3. D-glucarate + chlorogenate => 2-O-caffeoylglucarate + L-quinate (EC 2.3.1.98)
   enzyme: chlorogenic acid:glucaric acid O-caffeoyltransferase, encoded by LOC111995157, LOC112032735, LOC112032737, LOC112032738, LOC112032739, LOC112032741, LOC112034515, LOC112036156, LOC112037316, LOC112037327

Genes (11): LOC112025603, LOC111995157, LOC112032735, LOC112032737, LOC112032738, LOC112032739, LOC112032741, LOC112034515, LOC112036156, LOC112037316, LOC112037327

This is the pathway caffeoylglucarate biosynthesis

Identifier: PWY-6673
Pathway class: Phenylpropanoid Derivative Biosynthesis
Linked pathways: trans-caffeate -> phenylpropanoid biosynthesis, initial reactions
Evidence in the reference record: computational

Summary (from the reference record of this pathway):
In Solanum lycopersicum cotyledons, the major intermediates of phenylpropanoid metabolism are chlorogenic acid and 2-O-caffeoylglucarate. In quantitative analysis these two compounds appear to be in a precursor-product relation. Protein extracts of tomato cotyledons were able to catalyze the formation of caffeoylglucaric acid when chlorogenic acid was supplied as the acyl donor [PMID 16665274]. Glucaric acid is the oxidation product of glucose and 2-O-caffeoylglucarate is the acylated product. The biosynthesis of the hydrocinnamic acid esters has for long been thought be similar to the caffeic acid ester, the chlorogenic acid. Alternate routes of enzymic synthesis are being pursued such as the possibility of chlorogenic acid acting as an acyl donor molecule for caffeoyltransferases [PMID 16667263]. Leaves of Solanum lycopersicum plants accumulate caffeate esters with quinate, glucarate and galactarate. These esters are formed by the action of three enzymes; caffeate CoA ligase, caffeoyl-CoA quinate caffeoyltransferase and chlorogenate-glucarate caffeoyltransferase as shown in the above pathway [PMID 20880851].
